# Acarbose and validamycin biosynthesis - Janibacter terrae
KEGG pathway jtr00525
Organism: Janibacter terrae (Prokaryotes > Bacteria > Actinomycetota > Janibacter)
Genes are placed on KEGG's reference pathway by orthology. The organism may not use every step.
Only part of this genome's gene assignments is listed here.
Class: Metabolism > Biosynthesis of other secondary metabolites

Reactions
- D-Glucose 1-phosphate => dTDP-glucose. dTTP + D-Glucose 1-phosphate <=> Diphosphate + dTDP-glucose (R02328, EC 2.7.7.24). Catalysed by glucose-1-phosphate thymidylyltransferase: rfbA (V3C34_07045).
- dTDP-glucose => dTDP-4-oxo-6-deoxy-D-glucose. dTDP-glucose <=> dTDP-4-oxo-6-deoxy-D-glucose + H2O (R06513, EC 4.2.1.46). Catalysed by dTDP-glucose 4,6-dehydratase: rfbB (V3C34_07075).
